Organism: Chryseotalea WA131a, genome GCA_025370075.1 (Bacteroidota); 33 of 33 orthologous groups of one pathway present.

- RplA, Ribosomal protein L1 (COG0081): KA713_19530 (UXE66605.1, 229 aa)
- RplB, Ribosomal protein L2 (COG0090): KA713_12225 (UXE65256.1, 274 aa)
- RplC, Ribosomal protein L3 (COG0087): KA713_12240 (UXE65259.1, 210 aa)
- RplD, Ribosomal protein L4 (COG0088): KA713_12235 (UXE65258.1, 208 aa)
- RplE, Ribosomal protein L5 (COG0094): KA713_12180 (UXE65247.1, 183 aa)
- RplF, Ribosomal protein L6P/L9E (COG0097): KA713_12165 (UXE65244.1, 185 aa)
- RplI, Ribosomal protein L9 (COG0359): KA713_08620 (UXE68617.1, 147 aa)
- RplJ, Ribosomal protein L10 (COG0244): KA713_19535 (UXE66606.1, 175 aa)
- RplK, Ribosomal protein L11 (COG0080): KA713_19525 (UXE66604.1, 147 aa)
- RplL, Ribosomal protein L7/L12 (COG0222): KA713_19540 (UXE66607.1, 125 aa)
- RplM, Ribosomal protein L13 (COG0102): KA713_10575 (UXE64955.1, 147 aa)
- RplN, Ribosomal protein L14 (COG0093): KA713_12190 (UXE65249.1, 122 aa)
- RplO, Ribosomal protein L15 (COG0200): KA713_12145 (UXE65240.1, 148 aa)
- RplP, Ribosomal protein L16/L10AE (COG0197): KA713_12205 (UXE65252.1, 143 aa)
- RplQ, Ribosomal protein L17 (COG0203): KA713_12100 (UXE65231.1, 173 aa)
- RplR, Ribosomal protein L18 (COG0256): KA713_12160 (UXE65243.1, 115 aa)
- RplS, Ribosomal protein L19 (COG0335): KA713_19695 (UXE66633.1, 122 aa)
- RplT, Ribosomal protein L20 (COG0292): KA713_07425 (UXE68397.1, 114 aa)
- RplU, Ribosomal protein L21 (COG0261): KA713_12495 (UXE65308.1, 102 aa)
- RplV, Ribosomal protein L22 (COG0091): KA713_12215 (UXE65254.1, 157 aa)
- RplW, Ribosomal protein L23 (COG0089): KA713_12230 (UXE65257.1, 95 aa)
- RplX, Ribosomal protein L24 (COG0198): KA713_12185 (UXE65248.1, 114 aa)
- RplY, Ribosomal protein L25 (general stress protein Ctc) (COG1825): KA713_07840 (UXE68474.1, 224 aa)
- RpmA, Ribosomal protein L27 (COG0211): KA713_12490 (UXE65307.1, 85 aa)
- RpmB, Ribosomal protein L28 (COG0227): KA713_12955 (UXE65385.1, 79 aa)
- RpmC, Ribosomal protein L29 (COG0255): KA713_12200 (UXE65251.1, 64 aa)
- RpmD, Ribosomal protein L30/L7E (COG1841): KA713_12150 (UXE65241.1, 59 aa)
- RpmE, Ribosomal protein L31 (COG0254): KA713_11240 (UXE65075.1, 85 aa)
- RpmF, Ribosomal protein L32 (COG0333): KA713_01935 (UXE67391.1, 62 aa)
- RpmG, Ribosomal protein L33 (COG0267): KA713_12950 (UXE65384.1, 60 aa)
- RpmH, Ribosomal protein L34 (COG0230): KA713_12700 (UXE65340.1, 55 aa)
- RpmI, Ribosomal protein L35 (COG0291): KA713_07430 (UXE68398.1, 66 aa)
- RpmJ, Ribosomal protein L36 (COG0257): KA713_12125 (UXE65236.1, 38 aa)

Pathway or system: Ribosome 50S subunit.
